Staphylococcus schleiferi IVB6183

Carbohydrate-active enzymes of this genome, by CAZy family (locus or protein name [GenBank protein]).
Taxonomy ID: 1295
Lineage: cellular organisms; Bacteria; Bacillati; Bacillota; Bacilli; Caryophanales; Staphylococcaceae; Staphylococcus
Glycoside Hydrolases (GH) in 17 proteins; GlycosylTransferases (GT) in 22 proteins; Carbohydrate Esterases (CE) in 1 proteins; Carbohydrate-Binding Modules (CBM) in 6 proteins

GH1
  MUA40_06855 (LacG) [UXR56351.1]
  MUA40_00790 [UXR57431.1]
GH5
  MUA40_00730 [UXR57419.1]
GH13
  MUA40_11335 [UXR58444.1]
GH32
  MUA40_00235 [UXR57327.1]
  MUA40_03955 [UXR58011.1]
GH33
  MUA40_04275 (fragment) [UXR58072.1]
GH35
  MUA40_00895 [UXR57449.1]
GH46
  MUA40_00725 [UXR57418.1]
GH73
  MUA40_08555 [UXR56668.1]
  MUA40_01630 [UXR57585.1]
  MUA40_05020 [UXR58179.1]
  MUA40_02730 [UXR57792.1]
GH170
  MUA40_00545 [UXR57383.1]
GHnc
  MUA40_09240 [UXR56788.1]
  MUA40_01905 [UXR57639.1]
GT2
  MUA40_10075 [UXR56946.1]
  MUA40_08510 [UXR56660.1]
  MUA40_01690 [UXR57597.1]
  MUA40_01685 [UXR57596.1]
GT4
  MUA40_08505 [UXR56659.1]
  MUA40_08520 [UXR56662.1]
  MUA40_06545 (BshA) [UXR56293.1]
  MUA40_08435 [UXR56647.1]
  MUA40_08480 [UXR56654.1]
  MUA40_01235 (GtfA) [UXR57511.1]
  MUA40_01420 [UXR57548.1]
  MUA40_02395 [UXR57731.1]
GT8
  MUA40_01240 (GtfB) [UXR57512.1]
GT26
  MUA40_10460 [UXR58434.1]
GT28
  MUA40_08750 [UXR56698.1]
  MUA40_06705 [UXR56321.1]
GT51
  MUA40_06585 [UXR56301.1]
  MUA40_04365 (SgtB) [UXR58090.1]
  MUA40_05230 [UXR58216.1]
GT119
  MUA40_08165 [UXR56595.1]
  MUA40_03750 [UXR57979.1]
GTnc
  MUA40_10105 [UXR56952.1]
CE9
  MUA40_00920 (NagA) [UXR57454.1]
CBM40+GH33
  MUA40_07870 [UXR56540.1]
CBM50
  MUA40_06445 [UXR56275.1]
  MUA40_01140 [UXR57496.1]
  MUA40_00625 [UXR57398.1]
CBM50+CBM50
  MUA40_10315 [UXR58433.1]
CBM50+CBM50+CBM50+CBM50
  MUA40_11410 [UXR58446.1]